Organism: Amborella trichopoda
Source: MapMan bin assignment (PLAZA 5.0)

Genes assigned to this bin (1):
- ATR0605G208

MapMan bin: Nucleotide metabolism > purines > catabolism > xanthine dehydrogenase (XDH)
Identifier: 6.1.5.4
Parent bin: Nucleotide metabolism > purines > catabolism
